Propanoate metabolism - Leucobacter viscericola
KEGG pathway lvi00640
Organism: Leucobacter viscericola (Prokaryotes > Bacteria > Actinomycetota > Leucobacter)
The steps and any description are KEGG's general ones. This genome's genes are matched to them by orthology.
Class: Metabolism > Carbohydrate metabolism

[Reactions]
  Propanoyl-CoA <=> Propenoyl-CoA. Propanoyl-CoA + Oxygen <=> Propenoyl-CoA + Hydrogen peroxide (R12356, EC 1.3.3.6). Catalysed by acyl-CoA oxidase: G7068_06480.
  Propenoyl-CoA <=> 3-Hydroxypropionyl-CoA. 3-Hydroxypropionyl-CoA <=> Propenoyl-CoA + H2O (R03045, EC 4.2.1.17). Catalysed by enoyl-CoA hydratase: G7068_03530.
  3-Oxopropanoate => Acetyl-CoA. 3-Oxopropanoate + CoA + NAD+ <=> Acetyl-CoA + CO2 + NADH + H+ (R00705, EC 1.2.1.18, 1.2.1.27). Catalysed by malonate-semialdehyde dehydrogenase (acetylating) / methylmalonate-semialdehyde dehydrogenase: G7068_07545, G7068_09680.
  3-Oxopropanoate => Acetyl-CoA. 3-Oxopropanoate + CoA + NADP+ <=> Acetyl-CoA + CO2 + NADPH + H+ (R00706, EC 1.2.1.18). Catalysed by malonate-semialdehyde dehydrogenase (acetylating) / methylmalonate-semialdehyde dehydrogenase: G7068_07545, G7068_09680.
  Propanoyl-CoA => (S)-Methylmalonyl-CoA. ATP + Propanoyl-CoA + HCO3- <=> ADP + Orthophosphate + (S)-Methylmalonyl-CoA (R01859, EC 6.4.1.3). Catalysed by acetyl-CoA/propionyl-CoA/long-chain acyl-CoA carboxylase, biotin carboxylase, biotin carboxyl carrier protein: G7068_10070, G7068_11745; propionyl-CoA/long-chain acyl-CoA carboxylase carboxyl transferase subunit: G7068_12255.
  2-Methylcitrate => (Z)-But-2-ene-1,2,3-tricarboxylate. 2-Methylcitrate <=> (Z)-But-2-ene-1,2,3-tricarboxylate + H2O (R04424, EC 4.2.1.79). Catalysed by 2-methylcitrate dehydratase: G7068_03555.
  (2S,3R)-3-Hydroxybutane-1,2,3-tricarboxylate <=> Succinate. (2S,3R)-3-Hydroxybutane-1,2,3-tricarboxylate <=> Pyruvate + Succinate (R00409, EC 4.1.3.30). Catalysed by methylisocitrate lyase: prpB (G7068_03550).
  Propanoyl-CoA <=> Propionyladenylate. Propionyladenylate + CoA <=> AMP + Propanoyl-CoA (R00926, EC 6.2.1.1, 6.2.1.17). Catalysed by acetyl-CoA synthetase: G7068_10500, acs (G7068_12675); propionyl-CoA synthetase: G7068_04455.
  Propionyladenylate <=> Propanoate. ATP + Propanoate <=> Diphosphate + Propionyladenylate (R01354, EC 6.2.1.1, 6.2.1.17). Catalysed by acetyl-CoA synthetase: G7068_10500, acs; propionyl-CoA synthetase: G7068_04455.
  Propanoyl phosphate <=> Propanoyl-CoA. Propanoyl-CoA + Orthophosphate <=> Propanoyl phosphate + CoA (R00921, EC 2.3.1.8). Catalysed by phosphate acetyltransferase: pta (G7068_12605).
  Thiamin diphosphate + 2-Oxobutanoate => 2-(alpha-Hydroxypropyl)thiamine diphosphate. 2-Oxobutanoate + Thiamin diphosphate <=> 2-(alpha-Hydroxypropyl)thiamine diphosphate + CO2 (R10996, EC 1.2.4.4). Catalysed by 2-oxoisovalerate dehydrogenase E1 component subunit alpha: G7068_09590, pdhA (G7068_10230); 2-oxoisovalerate dehydrogenase E1 component subunit beta: G7068_09595, G7068_10225.
  2-(alpha-Hydroxypropyl)thiamine diphosphate + Enzyme N6-(lipoyl)lysine <=> Enzyme N6-(S-propyldihydrolipoyl)lysine + Thiamin diphosphate (R10997, EC 1.2.4.4). Catalysed by 2-oxoisovalerate dehydrogenase E1 component subunit alpha: G7068_09590, pdhA; 2-oxoisovalerate dehydrogenase E1 component subunit beta: G7068_09595, G7068_10225.
  Enzyme N6-(S-propyldihydrolipoyl)lysine => Enzyme N6-(dihydrolipoyl)lysine + Propanoyl-CoA. Propanoyl-CoA + Enzyme N6-(dihydrolipoyl)lysine <=> CoA + Enzyme N6-(S-propyldihydrolipoyl)lysine (R10998, EC 2.3.1.168). Catalysed by 2-oxoisovalerate dehydrogenase E2 component (dihydrolipoyl transacylase): G7068_09600, G7068_10220.
  Enzyme N6-(dihydrolipoyl)lysine => Enzyme N6-(lipoyl)lysine. Enzyme N6-(dihydrolipoyl)lysine + NAD+ <=> Enzyme N6-(lipoyl)lysine + NADH + H+ (R07618, EC 1.8.1.4). Catalysed by dihydrolipoyl dehydrogenase: lpdA (G7068_01350).
  Propanoate <=> Propanoyl phosphate. ATP + Propanoate <=> ADP + Propanoyl phosphate (R01353, EC 2.7.2.1). Catalysed by acetate kinase: G7068_12610.
  beta-Alanine <=> 3-Oxopropanoate. beta-Alanine + 2-Oxoglutarate <=> 3-Oxopropanoate + L-Glutamate (R00908, EC 2.6.1.19). Catalysed by 4-aminobutyrate aminotransferase / (S)-3-amino-2-methylpropionate transaminase / 5-aminovalerate transaminase: gabT (G7068_02330).
  Acetyl-CoA => Malonyl-CoA. ATP + Acetyl-CoA + HCO3- <=> ADP + Orthophosphate + Malonyl-CoA (R00742, EC 6.4.1.2). Catalysed by acetyl-CoA carboxylase, biotin carboxylase subunit: G7068_08575; acetyl-CoA carboxylase biotin carboxyl carrier protein: G7068_08580; acetyl-CoA/propionyl-CoA/long-chain acyl-CoA carboxylase, biotin carboxylase, biotin carboxyl carrier protein: G7068_10070, G7068_11745.
  (S)-Methylmalonate semialdehyde => Propanoyl-CoA. (S)-Methylmalonate semialdehyde + CoA + NAD+ <=> Propanoyl-CoA + CO2 + NADH + H+ (R00935, EC 1.2.1.27). Catalysed by malonate-semialdehyde dehydrogenase (acetylating) / methylmalonate-semialdehyde dehydrogenase: G7068_07545, G7068_09680.
  Succinate <=> Succinyl-CoA. ATP + Succinate + CoA <=> ADP + Orthophosphate + Succinyl-CoA (R00405, EC 6.2.1.5). Catalysed by succinyl-CoA synthetase alpha subunit: sucD (G7068_14500); succinyl-CoA synthetase beta subunit: sucC (G7068_14495).

[Modules complete in this genome]
  Methylcitrate cycle (M00982)
